Tetrahydrofolate interconversion in Camphora micrantha

Class: One-carbon metabolism. Proteins placed by automatic annotation (unreviewed entries).

Member: glycine hydroxymethyltransferase (EC 2.1.2.1). Genes: CKAN_00239100 (A0A3S3MHY1), CKAN_01418900 (A0A3S3MZC9), CKAN_01399700 (A0A3S4P3E9), CKAN_00077800 (A0A443N210), CKAN_00234800 (A0A443N694), CKAN_01226800 (A0A443NYF2)
  (6R)-5,10-methylene-5,6,7,8-tetrahydrofolate + glycine + H2O = (6S)-5,6,7,8-tetrahydrofolate + L-serine [RHEA:15481]
Member: methylenetetrahydrofolate reductase (NADH) (EC 1.5.1.54); methylenetetrahydrofolate reductase [NAD(P)H] (EC 1.5.1.20). Genes: CKAN_00768400 (A0A3S3N1P0)
  (6S)-5-methyl-5,6,7,8-tetrahydrofolate + NAD(+) = (6R)-5,10-methylene-5,6,7,8-tetrahydrofolate + NADH + H(+) [RHEA:19821]
Member: formate--tetrahydrofolate ligase (EC 6.3.4.3). Genes: CKAN_02530300 (A0A3S3R867)
  (6S)-5,6,7,8-tetrahydrofolate + formate + ATP = (6R)-10-formyltetrahydrofolate + ADP + phosphate [RHEA:20221]
Other members. Genes: CKAN_01507100 (A0A3S3N0Y8)
